Thiamine diphosphate biosynthesis in Haloarcula taiwanensis

Class: Cofactor biosynthesis. Proteins placed by automatic annotation (unreviewed entries).

Sub-pathway: thiamine phosphate from 4-amino-2-methyl-5-diphosphomethylpyrimidine and 4-methyl-5-(2-phosphoethyl)-thiazole
Step 1 of 1: thiamine phosphate synthase (EC 2.5.1.3). Genes: thiE (BVU17_12710, A0A2H5A0S2)
  2-[(2R,5Z)-2-carboxy-4-methylthiazol-5(2H)-ylidene]ethyl phosphate + 4-amino-2-methyl-5-(diphosphooxymethyl)pyrimidine + 2 H(+) = thiamine phosphate + CO2 + diphosphate [RHEA:47844]
  4-methyl-5-(2-phosphooxyethyl)-thiazole + 4-amino-2-methyl-5-(diphosphooxymethyl)pyrimidine + H(+) = thiamine phosphate + diphosphate [RHEA:22328]
  2-(2-carboxy-4-methylthiazol-5-yl)ethyl phosphate + 4-amino-2-methyl-5-(diphosphooxymethyl)pyrimidine + 2 H(+) = thiamine phosphate + CO2 + diphosphate [RHEA:47848]

Sub-pathway: thiamine diphosphate from thiamine phosphate
Step 1 of 1: thiamine-phosphate kinase (EC 2.7.4.16). Genes: thiL (BVU17_02025, A0A2H4ZV53)
  thiamine phosphate + ATP = thiamine diphosphate + ADP [RHEA:15913]

Not placed at a step:
Member: tRNA uracil 4-sulfurtransferase (EC 2.8.1.4). Genes: thiI (BVU17_08845, A0A2H4ZYW3)
  [ThiI sulfur-carrier protein]-S-sulfanyl-L-cysteine + a uridine in tRNA + 2 reduced [2Fe-2S]-[ferredoxin] + ATP + H(+) = [ThiI sulfur-carrier protein]-L-cysteine + a 4-thiouridine in tRNA + 2 oxidized [2Fe-2S]-[ferredoxin] + AMP + diphosphate [RHEA:24176]
  [ThiS sulfur-carrier protein]-C-terminal Gly-Gly-AMP + S-sulfanyl-L-cysteinyl-[cysteine desulfurase] + AH2 = [ThiS sulfur-carrier protein]-C-terminal-Gly-aminoethanethioate + L-cysteinyl-[cysteine desulfurase] + A + AMP + 2 H(+) [RHEA:43340]
Member: phosphomethylpyrimidine synthase (EC 4.1.99.17). Genes: thiC (BVU17_08600, A0A2H4ZYM6)
  5-amino-1-(5-phospho-beta-D-ribosyl)imidazole + S-adenosyl-L-methionine = 4-amino-2-methyl-5-(phosphooxymethyl)pyrimidine + CO + 5'-deoxyadenosine + formate + L-methionine + 3 H(+) [RHEA:24840]
Member: sulfide-dependent adenosine diphosphate thiazole synthase (EC 2.4.2.59). Genes: thi4 (BVU17_11255, A0A2H5A015)
  hydrogen sulfide + glycine + NAD(+) = ADP-5-ethyl-4-methylthiazole-2-carboxylate + nicotinamide + 3 H2O + H(+) [RHEA:55704]
